RNA biosynthesis > organelle machinery > RNA polymerase activities > plastid-encoded RNA polymerase (PEP) complex > core components > core component RpoC2
Selaginella moellendorffii, MapMan bin assignment (PLAZA 5.0)

Identifier: 15.6.1.2.1.4
Parent bin: RNA biosynthesis > organelle machinery > RNA polymerase activities > plastid-encoded RNA polymerase (PEP) complex > core components

Genes assigned to this bin (1):
- SMO086G0013
